Aeromonas_bestiarum_S27_bc27_testmultiplegenomes (TheMEMOLab/SalmonMicrobialGenomeAtlas_SMGA): Oxidative phosphorylation
Organism: Aeromonas bestiarum
3 reactions and 4 genes.

1. Cytochrome c peroxidase (CCP), EC 1.11.1.5
   2 Ferrocytochrome C + Hydrogen peroxide + 2 H+ → 2 Ferricytochrome c + 2 H2O  (cytosol)
   Genes: Aeromonas_bestiarum_S27_bc27__testmultiplegenomes.RAST.CDS.2184

2. Inorganic Diphosphatase (PPA), EC 3.6.1.1
   H2O + Diphosphate → H+ + 2 phosphate  (cytosol)
   Genes: Aeromonas_bestiarum_S27_bc27__testmultiplegenomes.RAST.CDS.2313 or Aeromonas_bestiarum_S27_bc27__testmultiplegenomes.RAST.CDS.4527

3. Inorganic Triphosphatase (PPA2), EC 3.6.1.25
   H2O + triphosphate(5-) → H+ + phosphate + Diphosphate  (cytosol)
   Genes: Aeromonas_bestiarum_S27_bc27__testmultiplegenomes.RAST.CDS.2537

Genes: Aeromonas_bestiarum_S27_bc27__testmultiplegenomes.RAST.CDS.2184, Aeromonas_bestiarum_S27_bc27__testmultiplegenomes.RAST.CDS.2313, Aeromonas_bestiarum_S27_bc27__testmultiplegenomes.RAST.CDS.4527, Aeromonas_bestiarum_S27_bc27__testmultiplegenomes.RAST.CDS.2537